Organism: Zea mays
Source: MapMan bin assignment (MapMan store resource 537)

Genes assigned to this bin (3):
- LOC100101527 (starch synthase IIIb-1 precursor)
- LOC541657 (dull endosperm 1)
- LOC100101528 (starch synthase IIIb-2 precursor)

MapMan bin: Carbohydrate metabolism > starch metabolism > biosynthesis > starch synthase activities > starch synthase (SSIII)
Identifier: 3.2.2.4.3
Parent bin: Carbohydrate metabolism > starch metabolism > biosynthesis > starch synthase activities
